# Lipoic acid metabolism - Sulfurimonas marina
KEGG pathway smax00785
Organism: Sulfurimonas marina (Prokaryotes > Bacteria > Campylobacterota > Sulfurimonas)
The steps and any description are KEGG's general ones. This genome's genes are matched to them by orthology.
Only part of this genome's gene assignments is listed here.
Class: Metabolism > Metabolism of cofactors and vitamins

[Lipoic acid biosynthesis, plants and bacteria, octanoyl-ACP => dihydrolipoyl-E2/H (module M00881, partly present)]
1) Octanoyl-[acp] => [Lipoyl-carrier protein E2]-N6-octanoyl-L-lysine. Reaction R12427.
2) [Lipoyl-carrier protein E2]-N6-octanoyl-L-lysine => Enzyme N6-(dihydrolipoyl)lysine. [Lipoyl-carrier protein E2]-N6-octanoyl-L-lysine + [Fe-S] cluster scaffold protein carrying a [4Fe-4S]2+ cluster + 2 S-Adenosyl-L-methionine + 2 Reduced [2Fe-2S] ferredoxin + 8 H+ <=> Enzyme N6-(dihydrolipoyl)lysine + [Fe-S] cluster scaffold protein + 2 Hydrogen sulfide + 4 Fe2+ + 2 L-Methionine + 2 5'-Deoxyadenosine + 2 Oxidized [2Fe-2S] ferredoxin (R12423, EC 2.8.1.8). Catalysed by lipoyl synthase: lipA (FJR03_06045).
3) From the substrate of step 1: Octanoyl-[acp] => [Glycine cleavage system H]-N6-octanoyl-L-lysine. Reaction R12428.
4) [Glycine cleavage system H]-N6-octanoyl-L-lysine => Dihydrolipoylprotein. [Glycine cleavage system H]-N6-octanoyl-L-lysine + [Fe-S] cluster scaffold protein carrying a [4Fe-4S]2+ cluster + 2 S-Adenosyl-L-methionine + 2 Reduced [2Fe-2S] ferredoxin + 8 H+ <=> Dihydrolipoylprotein + [Fe-S] cluster scaffold protein + 2 Hydrogen sulfide + 4 Fe2+ + 2 L-Methionine + 2 5'-Deoxyadenosine + 2 Oxidized [2Fe-2S] ferredoxin (R12424, EC 2.8.1.8). Catalysed by lipoyl synthase: lipA.

[Further reactions]
* Pyruvate + Thiamin diphosphate => 2-(alpha-Hydroxyethyl)thiamine diphosphate. Pyruvate + Thiamin diphosphate <=> 2-(alpha-Hydroxyethyl)thiamine diphosphate + CO2 (R00014, EC 1.2.4.1). Catalysed by pyruvate dehydrogenase E1 component subunit alpha: pdhA (FJR03_06070); pyruvate dehydrogenase E1 component subunit beta: FJR03_06065.
* 2-(alpha-Hydroxyethyl)thiamine diphosphate + Enzyme N6-(lipoyl)lysine <=> [Dihydrolipoyllysine-residue acetyltransferase] S-acetyldihydrolipoyllysine + Thiamin diphosphate (R03270, EC 1.2.4.1). Catalysed by pyruvate dehydrogenase E1 component subunit alpha: pdhA; pyruvate dehydrogenase E1 component subunit beta: FJR03_06065.

[Modules complete in this genome]
* Pyruvate oxidation, pyruvate => acetyl-CoA (M00307)
